Organism: Niveispirillum cyanobacteriorum TH16, genome GCF_002868735.1 (Alphaproteobacteria); 6 of 10 orthologous groups of one pathway present.

- AcoB, Pyruvate/2-oxoglutarate/acetoin dehydrogenase complex, dehydrogenase (E1) component, beta subunit (COG0022; EC 1.2.4.1): C0V82_RS02645 (WP_102111010.1, 454 aa), C0V82_RS25805 (WP_102115326.1, 337 aa)
  N(6)-[(R)-lipoyl]-L-lysyl-[protein] + pyruvate + H(+) = N(6)-[(R)-S(8)-acetyldihydrolipoyl]-L-lysyl-[protein] + CO2
- AceF, Pyruvate/2-oxoglutarate dehydrogenase complex, dihydrolipoamide acyltransferase (E2) component (COG0508; EC 2.3.1.12): C0V82_RS02645 (WP_102111010.1, 454 aa), C0V82_RS02650 (WP_102111011.1, 449 aa), C0V82_RS11140 (WP_102112410.1, 405 aa), C0V82_RS25810 (WP_158660232.1, 547 aa)
  N(6)-[(R)-dihydrolipoyl]-L-lysyl-[protein] + acetyl-CoA = N(6)-[(R)-S(8)-acetyldihydrolipoyl]-L-lysyl-[protein] + CoA
- PorG, Pyruvate:ferredoxin oxidoreductase or related 2-oxoacid:ferredoxin oxidoreductase, gamma subunit (COG1014; EC 1.2.7.1): C0V82_RS17065 (WP_102113673.1, 1165 aa)
  2 oxidized [2Fe-2S]-[ferredoxin] + pyruvate + CoA = 2 reduced [2Fe-2S]-[ferredoxin] + acetyl-CoA + CO2 + H(+)
- AcoA, TPP-dependent pyruvate or acetoin dehydrogenase subunit alpha (COG1071; EC 1.2.4.1): C0V82_RS02640 (WP_281262363.1, 320 aa), C0V82_RS25800 (WP_102115325.1, 322 aa)
  N(6)-[(R)-lipoyl]-L-lysyl-[protein] + pyruvate + H(+) = N(6)-[(R)-S(8)-acetyldihydrolipoyl]-L-lysyl-[protein] + CO2
- PorD, Pyruvate:ferredoxin oxidoreductase or related 2-oxoacid:ferredoxin oxidoreductase, delta subunit (COG1144; EC 1.2.7.1): C0V82_RS25685 (WP_102115376.1, 94 aa)
  2 oxidized [2Fe-2S]-[ferredoxin] + pyruvate + CoA = 2 reduced [2Fe-2S]-[ferredoxin] + acetyl-CoA + CO2 + H(+)
- PDC1, TPP-dependent 2-oxoacid decarboxylase, includes indolepyruvate decarboxylase (COG3961; EC 4.1.1.1): C0V82_RS11610 (WP_158659880.1, 571 aa)
  a 2-oxocarboxylate + H(+) = an aldehyde + CO2
Not found in this genome: PorA (COG0674), PorB (COG1013), PflD (COG1882), AceE (COG2609)

Pathway or system: Pyruvate oxidation.
